Organism: Prunus mume
Source: PlantRegMap
Method: promoter scan with the factor's binding motif, no further support

Genes with the motif in their promoter (661):
ETR1, LOC103318540, LOC103318626, LOC103318713, LOC103318724, LOC103318776, LOC103318932, LOC103318933, LOC103319030, LOC103319061, LOC103319085, LOC103319212, LOC103319226, LOC103319355, LOC103319371, LOC103319431, LOC103319448, LOC103319486, LOC103319502, LOC103319513, LOC103319566, LOC103319578, LOC103319619, LOC103319634, LOC103319749,
LOC103319795, LOC103319827, LOC103319888, LOC103319944, LOC103319973, LOC103320011, LOC103320057, LOC103320107, LOC103320126, LOC103320128, LOC103320184, LOC103320230, LOC103320249, LOC103320286, LOC103320325, LOC103320377, LOC103320427, LOC103320429, LOC103320453, LOC103320454, LOC103320527, LOC103320534, LOC103320593, LOC103320610, LOC103320625,
LOC103320646, LOC103320684, LOC103320776, LOC103320780, LOC103320807, LOC103320819, LOC103320826, LOC103320844, LOC103320851, LOC103320877, LOC103320879, LOC103320936, LOC103320946, LOC103320949, LOC103320956, LOC103320981, LOC103321051, LOC103321082, LOC103321120, LOC103321138, LOC103321152, LOC103321166, LOC103321188, LOC103321255, LOC103321316,
LOC103321361, LOC103321403, LOC103321418, LOC103321444, LOC103321445, LOC103321491, LOC103321541, LOC103321570, LOC103321573, LOC103321662, LOC103321768, LOC103321800, LOC103321822, LOC103321853, LOC103321876, LOC103321919, LOC103322040, LOC103322049, LOC103322054, LOC103322063, LOC103322116, LOC103322141, LOC103322158, LOC103322175, LOC103322187,
LOC103322188, LOC103322208, LOC103322223, LOC103322362, LOC103322369, LOC103322381, LOC103322388, LOC103322493, LOC103322511, LOC103322518, LOC103322575, LOC103322585, LOC103322594, LOC103322747, LOC103322770, LOC103322795, LOC103322820, LOC103322855, LOC103322904, LOC103322910, LOC103322949, LOC103323087, LOC103323100, LOC103323120, LOC103323133,
LOC103323139, LOC103323158, LOC103323175, LOC103323239, LOC103323250, LOC103323267, LOC103323297, LOC103323303, LOC103323328, LOC103323453, LOC103323457, LOC103323476, LOC103323496, LOC103323538, LOC103323620, LOC103323709, LOC103323797, LOC103323812, LOC103323912, LOC103323949, LOC103323990, LOC103324021, LOC103324060, LOC103324083, LOC103324103,
LOC103324205, LOC103324216, LOC103324230, LOC103324253, LOC103324264, LOC103324284, LOC103324539, LOC103324558, LOC103324572, LOC103324592, LOC103324648, LOC103324673, LOC103324685, LOC103324689, LOC103324690, LOC103324743, LOC103324798, LOC103324801, LOC103324823, LOC103324844, LOC103324851, LOC103324856, LOC103324865, LOC103324895, LOC103324916,
LOC103324944, LOC103325028, LOC103325146, LOC103325188, LOC103325220, LOC103325311, LOC103325343, LOC103325358, LOC103325413, LOC103325570, LOC103325700, LOC103325752, LOC103325865, LOC103325971, LOC103326130, LOC103326145, LOC103326174, LOC103326253, LOC103326295, LOC103326314, LOC103326325, LOC103326336, LOC103326360, LOC103326386, LOC103326443,
LOC103326558, LOC103326575, LOC103326675, LOC103326732, LOC103326784, LOC103326931, LOC103326969, LOC103327078, LOC103327145, LOC103327150, LOC103327229, LOC103327234, LOC103327257, LOC103327274, LOC103327275, LOC103327381, LOC103327384, LOC103327431, LOC103327651, LOC103327683, LOC103327807, LOC103327844, LOC103327929, LOC103328021, LOC103328049,
LOC103328168, LOC103328170, LOC103328216, LOC103328390, LOC103328414, LOC103328456, LOC103328462, LOC103328577, LOC103328617, LOC103328645, LOC103328657, LOC103328727, LOC103328759, LOC103328765, LOC103328768, LOC103328824, LOC103328847, LOC103328875, LOC103328939, LOC103328947, LOC103328978, LOC103328996, LOC103329017, LOC103329033, LOC103329044,
LOC103329207, LOC103329241, LOC103329266, LOC103329275, LOC103329373, LOC103329384, LOC103329386, LOC103329430, LOC103329440, LOC103329641, LOC103329642, LOC103329736, LOC103329738, LOC103329752, LOC103329780, LOC103330004, LOC103330020, LOC103330036, LOC103330056, LOC103330114, LOC103330150, LOC103330164, LOC103330172, LOC103330289, LOC103330308,
LOC103330318, LOC103330374, LOC103330397, LOC103330628, LOC103330666, LOC103330758, LOC103330759, LOC103330833, LOC103330841, LOC103330921, LOC103330939, LOC103330954, LOC103331021, LOC103331113, LOC103331114, LOC103331126, LOC103331175, LOC103331218, LOC103331227, LOC103331234, LOC103331248, LOC103331251, LOC103331255, LOC103331352, LOC103331494,
LOC103331658, LOC103331744, LOC103331913, LOC103331945, LOC103331952, LOC103331956, LOC103331991, LOC103331995, LOC103331999, LOC103332029, LOC103332033, LOC103332073, LOC103332089, LOC103332255, LOC103332259, LOC103332290, LOC103332309, LOC103332323, LOC103332326, LOC103332397, LOC103332418, LOC103332427, LOC103332481, LOC103332558, LOC103332615,
LOC103332625, LOC103332791, LOC103332812, LOC103332883, LOC103332884, LOC103332955, LOC103332964, LOC103333021, LOC103333079, LOC103333202, LOC103333204, LOC103333209, LOC103333232, LOC103333234, LOC103333235, LOC103333247, LOC103333248, LOC103333252, LOC103333298, LOC103333313, LOC103333342, LOC103333384, LOC103333411, LOC103333450, LOC103333466,
LOC103333482, LOC103333484, LOC103333539, LOC103333540, LOC103333541, LOC103333568, LOC103333571, LOC103333573, LOC103333581, LOC103333608, LOC103333650, LOC103333667, LOC103333678, LOC103333691, LOC103333706, LOC103333714, LOC103333718, LOC103333731, LOC103333768, LOC103333870, LOC103333878, LOC103333898, LOC103333922, LOC103333923, LOC103333930,
LOC103333932, LOC103334006, LOC103334041, LOC103334115, LOC103334177, LOC103334206, LOC103334292, LOC103334343, LOC103334379, LOC103334384, LOC103334400, LOC103334413, LOC103334496, LOC103334512, LOC103334571, LOC103334845, LOC103334884, LOC103334912, LOC103334913, LOC103334970, LOC103334980, LOC103334996, LOC103335010, LOC103335071, LOC103335077,
LOC103335102, LOC103335104, LOC103335109, LOC103335131, LOC103335142, LOC103335148, LOC103335153, LOC103335219, LOC103335274, LOC103335294, LOC103335295, LOC103335317, LOC103335357, LOC103335408, LOC103335436, LOC103335471, LOC103335508, LOC103335607, LOC103335641, LOC103335661, LOC103335678, LOC103335692, LOC103335711, LOC103335716, LOC103335738,
LOC103335744, LOC103335754, LOC103335758, LOC103335823, LOC103335884, LOC103336116, LOC103336119, LOC103336139, LOC103336232, LOC103336317, LOC103336323, LOC103336374, LOC103336389, LOC103336397, LOC103336409, LOC103336521, LOC103336532, LOC103336575, LOC103336576, LOC103336657, LOC103336820, LOC103336847, LOC103336928, LOC103336954, LOC103336976,
LOC103337013, LOC103337021, LOC103337022, LOC103337045, LOC103337069, LOC103337083, LOC103337105, LOC103337140, LOC103337167, LOC103337270, LOC103337378, LOC103337379, LOC103337406, LOC103337429, LOC103337503, LOC103337579, LOC103337637, LOC103337674, LOC103337724, LOC103337754, LOC103337816, LOC103337822, LOC103337856, LOC103337879, LOC103337917,
LOC103338023, LOC103338046, LOC103338056, LOC103338084, LOC103338115, LOC103338141, LOC103338190, LOC103338192, LOC103338253, LOC103338275, LOC103338347, LOC103338409, LOC103338433, LOC103338463, LOC103338512, LOC103338616, LOC103338640, LOC103338686, LOC103338688, LOC103338902, LOC103338940, LOC103338980, LOC103338991, LOC103339063, LOC103339085,
LOC103339113, LOC103339114, LOC103339130, LOC103339188, LOC103339203, LOC103339366, LOC103339380, LOC103339420, LOC103339426, LOC103339467, LOC103339476, LOC103339528, LOC103339533, LOC103339595, LOC103339617, LOC103339677, LOC103339683, LOC103339726, LOC103339735, LOC103339747, LOC103339754, LOC103339773, LOC103339853, LOC103339885, LOC103339952,
LOC103339993, LOC103340007, LOC103340041, LOC103340045, LOC103340068, LOC103340138, LOC103340139, LOC103340161, LOC103340174, LOC103340183, LOC103340207, LOC103340220, LOC103340271, LOC103340323, LOC103340346, LOC103340414, LOC103340428, LOC103340460, LOC103340558, LOC103340581, LOC103340659, LOC103340723, LOC103340724, LOC103340769, LOC103340771,
LOC103340773, LOC103340784, LOC103340986, LOC103340988, LOC103341025, LOC103341112, LOC103341131, LOC103341174, LOC103341222, LOC103341224, LOC103341258, LOC103341296, LOC103341319, LOC103341383, LOC103341535, LOC103341582, LOC103341587, LOC103341648, LOC103341711, LOC103341726, LOC103341746, LOC103341764, LOC103341844, LOC103341866, LOC103341956,
LOC103341962, LOC103341992, LOC103342049, LOC103342132, LOC103342196, LOC103342229, LOC103342236, LOC103342239, LOC103342252, LOC103342431, LOC103342444, LOC103342463, LOC103342512, LOC103342622, LOC103342651, LOC103342815, LOC103342912, LOC103342915, LOC103342924, LOC103342951, LOC103342970, LOC103343094, LOC103343116, LOC103343165, LOC103343259,
LOC103343265, LOC103343421, LOC103343430, LOC103343487, LOC103343504, LOC103343515, LOC103343976, LOC103343997, LOC103344047, LOC103344056, LOC103344107, LOC103344116, LOC103344133, LOC103344135, LOC103344142, LOC103344174, LOC103344193, LOC103344349, LOC103344392, LOC103344426, LOC103344498, LOC103344560, LOC103344590, LOC103344603, LOC103344610,
LOC103344648, LOC103344673, LOC107880083, LOC107880106, LOC107880236, LOC107880244, LOC107880263, LOC107880504, LOC107880561, LOC107880734, LOC107880757, LOC107880767, LOC107880897, LOC107880954, LOC107880955, LOC107881006, LOC107881076, LOC107881135, LOC107881206, LOC107881250, LOC107881351, LOC107881356, LOC107881407, LOC107881489, LOC107881490,
LOC107881564, LOC107881731, LOC107881888, LOC107881971, TRNAA-AGC, TRNAA-UGC, TRNAH-GUG, TRNAK-CUU, TRNAL-AAG, TRNAL-UAG, TRNAS-AGA

Regulon: LOC103334013 targets
